Phospholipid metabolism in Vibrio chagasii

Class: Lipid metabolism. Proteins placed by automatic annotation (unreviewed entries).

Member: acyl phosphate:glycerol-3-phosphate acyltransferase (EC 2.3.1.275). Genes: plsY (BTO10_08630, A0A2S7VBC2)
  an acyl phosphate + sn-glycerol 3-phosphate = a 1-acyl-sn-glycero-3-phosphate + phosphate [RHEA:34075]
Member: phosphate acyltransferase (EC 2.3.1.274). Genes: plsX (BTO10_16875, A0A2S7VFY7)
  a fatty acyl-[ACP] + phosphate = an acyl phosphate + holo-[ACP] [RHEA:42292]
